DNA replication in Aspergillus chevalieri

Class: Genetic information processing. Proteins placed by automatic annotation (unreviewed entries).

Member: ribonucleoside-diphosphate reductase (EC 1.17.4.1). Genes: RNR1 (ACHE_20567A, A0A7R7VI87)
  a 2'-deoxyribonucleoside 5'-diphosphate + [thioredoxin]-disulfide + H2O = a ribonucleoside 5'-diphosphate + [thioredoxin]-dithiol [RHEA:23252]
